# Arabinogalactan biosynthesis - Mycobacterium - Chryseobacterium gambrini
KEGG pathway cgam00572
Organism: Chryseobacterium gambrini (Prokaryotes > Bacteria > Bacteroidota > Chryseobacterium)
Projected from a reference pathway through KEGG orthologs, so not all of it need apply to this organism.
Only part of this genome's gene assignments is listed here.
Class: Metabolism > Glycan biosynthesis and metabolism

Just like lipoarabinomannan (map00571), arabinogalactan (AG) is a major heteropolysaccharide found on the mycobacterium cell wall. AG consists of a linear galactan chain of galactofuranosyl (Galf) residues covalently connected to peptidoglycan (PG), with branches of three similar arabinan chains comprising arabinofuranosyl (Araf) residues. The non-reducing ends of arabinans are often covalently attached to the long fatty acids of mycolic acids. Thus, the covalently linked network of PG and mycolylated AG, termed the mycolyl-arabinogalactan-peptidoglycan (mAGP) complex, forms an exceptionally robust cell wall and provides a permeability barrier to antibiotics.

Reactions
- Decaprenol phosphate + UDP-N-acetyl-D-glucosamine => GlcNAc-pyrophosphoryldecaprenol. UDP-N-acetyl-D-glucosamine + Decaprenol phosphate <=> UMP + GlcNAc-pyrophosphoryldecaprenol (R12075, EC 2.7.8.35). Catalysed by UDP-GlcNAc:undecaprenyl-phosphate/decaprenyl-phosphate GlcNAc-1-phosphate transferase: PFY09_11105.
